Organism: Cohnella phaseoli. Proteins placed by automatic annotation (unreviewed entries).

Member: phosphate propanoyltransferase (EC 2.3.1.222). Genes: DFP98_103335 (A0A3D9KJL8)
  propanoyl-CoA + phosphate = propanoyl phosphate + CoA [RHEA:28046]

Pathway: 1,2-propanediol degradation (polyol metabolism) in Cohnella phaseoli.
